Organism: Pelistega ratti NLN63, genome GCF_009833965.1 (Betaproteobacteria); 6 of 8 orthologous groups of one pathway present.

- UbiE, Ubiquinone/menaquinone biosynthesis C-methylase UbiE/MenG (COG2226): F9B76_RS06025 (WP_159992132.1, 191 aa), F9B76_RS08240 (WP_159991680.1, 253 aa)
- BioF, 7-keto-8-aminopelargonate synthetase (COG0156; EC 2.3.1.47): F9B76_RS02660 (WP_159990700.1, 393 aa)
- BioA, Adenosylmethionine-8-amino-7-oxononanoate aminotransferase (COG0161; EC 2.6.1.62): F9B76_RS02665 (WP_159990701.1, 429 aa)
- BioD, Dethiobiotin synthetase (COG0132; EC 6.3.3.3): F9B76_RS02645 (WP_159990697.1, 217 aa)
- BioB, Biotin synthase (COG0502; EC 2.8.1.6): F9B76_RS05295 (WP_159991173.1, 321 aa)
- BirA2, Biotin-protein ligase (COG0340; EC 6.3.4.15): F9B76_RS07465 (WP_159991551.1, 289 aa)
Not found in this genome: CypX (COG2124), BioW (COG1424)

Pathway or system: Biotin biosynthesis.
